Malonyl-CoA biosynthesis in Janthinobacterium psychrotolerans

Class: Lipid metabolism. Proteins placed by automatic annotation (unreviewed entries).

Sub-pathway: malonyl-CoA from acetyl-CoA
Step 1 of 1: biotin carboxylase (EC 6.3.4.14). Genes: accC (ASR47_1003151, A0A1A7BVA0)
  N(6)-biotinyl-L-lysyl-[protein] + hydrogencarbonate + ATP = N(6)-carboxybiotinyl-L-lysyl-[protein] + ADP + phosphate + H(+) [RHEA:13501]
Step 1 of 1: acetyl-CoA carboxytransferase (EC 2.1.3.15). Genes: accD (ASR47_1001139, A0A1A7BT16), accA (ASR47_1006228, A0A1A7BYM6)
  N(6)-carboxybiotinyl-L-lysyl-[protein] + acetyl-CoA = N(6)-biotinyl-L-lysyl-[protein] + malonyl-CoA [RHEA:54728]
